Pathway: Protein export - Chloroflexus aggregans
KEGG pathway cag03060
Organism: Chloroflexus aggregans (Prokaryotes > Bacteria > Chloroflexota > Chloroflexus)
Genes are placed on KEGG's reference pathway by orthology. The organism may not use every step.
Class: Genetic Information Processing > Folding, sorting and degradation

[Genes]
- Cagg_0908: arsenite-activated ATPase ArsA [K01551; EC 7.3.2.7, 7.3.-.-]
- Cagg_1219: Arsenite-transporting ATPase [K01551; EC 7.3.2.7, 7.3.-.-]
- Cagg_1223: arsenite-activated ATPase ArsA [K01551; EC 7.3.2.7, 7.3.-.-]
- Cagg_3240: arsenite-activated ATPase ArsA [K01551; EC 7.3.2.7, 7.3.-.-]
- ffs (Cagg_R0020): signal recognition particle 4.5S RNA [K01983]
- Cagg_3193: preprotein translocase subunit SecA [K03070; EC 7.4.2.8]
- Cagg_0504: preprotein translocase subunit SecD [K03072]
- Cagg_1478: preprotein translocase subunit SecE [K03073]
- Cagg_0505: preprotein translocase subunit SecF [K03074]
- Cagg_3059: preprotein translocase subunit SecG [K03075]
- Cagg_3004: preprotein translocase subunit SecY [K03076]
- Cagg_1653: signal peptidase I [K03100; EC 3.4.21.89]
- Cagg_2671: signal recognition particle subunit SRP54 [K03106; EC 3.6.5.4]
- Cagg_2901: fused signal recognition particle receptor [K03110]
- Cagg_1651: sec-independent protein translocase protein TatA [K03116]
- Cagg_0211: sec-independent protein translocase protein TatB [K03117]
- Cagg_0210: sec-independent protein translocase protein TatC [K03118]
